# Protein biosynthesis > organelle machinery > plastidial ribosome > plastidial ribosome-associated proteins

Organism: Lotus japonicus
Source: MapMan bin assignment (PLAZA 5.0)

Protein biosynthesis > organelle machinery > plastidial ribosome > plastidial ribosome-associated proteins > hibernation-promoting factor (PSRP1) (1):
- Lj1g0025829

Protein biosynthesis > organelle machinery > plastidial ribosome > plastidial ribosome-associated proteins > ribosome biogenesis factor (PAC) (1):
Lj5g0023557

Protein biosynthesis > organelle machinery > plastidial ribosome > plastidial ribosome-associated proteins > ribosome biogenesis factor (CRASS) (1):
- Lj2g0018244

Protein biosynthesis > organelle machinery > plastidial ribosome > plastidial ribosome-associated proteins > ribosome biogenesis factor (RsgA) (1):
Lj3g0022861

Protein biosynthesis > organelle machinery > plastidial ribosome > plastidial ribosome-associated proteins > ribosome biogenesis factor (CGL20) (1):
- Lj3g0010943

Protein biosynthesis > organelle machinery > plastidial ribosome > plastidial ribosome-associated proteins > ribosome biogenesis factor (RBF1) (1):
- Lj1g0002953

Protein biosynthesis > organelle machinery > plastidial ribosome > plastidial ribosome-associated proteins > ribosome biogenesis GTPase (RgbA) (1):
Lj1g0009322

Identifier: 17.7.2.3
Parent bin: Protein biosynthesis > organelle machinery > plastidial ribosome
Child terms with annotated genes: Protein biosynthesis > organelle machinery > plastidial ribosome > plastidial ribosome-associated proteins > hibernation-promoting factor (PSRP1) (1); Protein biosynthesis > organelle machinery > plastidial ribosome > plastidial ribosome-associated proteins > ribosome biogenesis factor (PAC) (1); Protein biosynthesis > organelle machinery > plastidial ribosome > plastidial ribosome-associated proteins > ribosome biogenesis factor (CRASS) (1); Protein biosynthesis > organelle machinery > plastidial ribosome > plastidial ribosome-associated proteins > ribosome biogenesis factor (RsgA) (1); Protein biosynthesis > organelle machinery > plastidial ribosome > plastidial ribosome-associated proteins > ribosome biogenesis factor (CGL20) (1); Protein biosynthesis > organelle machinery > plastidial ribosome > plastidial ribosome-associated proteins > ribosome biogenesis factor (RBF1) (1); Protein biosynthesis > organelle machinery > plastidial ribosome > plastidial ribosome-associated proteins > ribosome biogenesis GTPase (RgbA) (1)
